Organism: Companilactobacillus zhachilii. Proteins placed by automatic annotation (unreviewed entries).

Sub-pathway: S-methyl-5-thio-alpha-D-ribose 1-phosphate from S-methyl-5'-thioadenosine (hydrolase route)
Step 1 of 2: adenosylhomocysteine nucleosidase (EC 3.2.2.9); methylthioadenosine nucleosidase (EC 3.2.2.16). Genes: mtnN (D1B17_04935, A0A386PUD7)
  S-methyl-5'-thioadenosine + H2O = 5-(methylsulfanyl)-D-ribose + adenine [RHEA:13617]
  S-adenosyl-L-homocysteine + H2O = S-(5-deoxy-D-ribos-5-yl)-L-homocysteine + adenine [RHEA:17805]
  5'-deoxyadenosine + H2O = 5-deoxy-D-ribose + adenine [RHEA:29859]

Pathway: L-methionine biosynthesis via salvage pathway (amino-acid biosynthesis) in Companilactobacillus zhachilii.
